# KN540724.1_FG002 targets (part 1 of 4)

Organism: Oryza longistaminata
Source: PlantRegMap
Method: promoter scan with the factor's binding motif, no further support

Genes with the motif in their promoter (5168):
KN539083.1_FG004, KN539003.1_FG020, KN539668.1_FG002, KN538724.1_FG045, KN539988.1_FG009, KN538681.1_FG024, KN541406.1_FG001, KN539181.1_FG005, KN540896.1_FG002, KN538851.1_FG003, KN539521.1_FG008, KN542780.1_FG003, KN540626.1_FG001, KN539070.1_FG002, KN541571.1_FG001, KN539231.1_FG006, KN539046.1_FG011, KN538688.1_FG190, KN539582.1_FG014, KN539025.1_FG016, KN538799.1_FG008, KN539145.1_FG006, KN538687.1_FG097, KN539895.1_FG003, KN539377.1_FG003,
KN538815.1_FG014, KN538934.1_FG010, KN542201.1_FG002, KN541135.1_FG004, KN538971.1_FG002, KN538985.1_FG022, KN538772.1_FG019, KN539760.1_FG009, KN538707.1_FG052, KN539015.1_FG016, KN538794.1_FG040, KN538814.1_FG051, KN544231.1_FG001, KN539321.1_FG003, KN539080.1_FG001, KN538683.1_FG007, KN540944.1_FG001, KN539786.1_FG002, KN538820.1_FG003, KN538821.1_FG045, KN542946.1_FG001, KN541019.1_FG003, KN539900.1_FG004, KN538919.1_FG021, KN539498.1_FG011,
KN538829.1_FG010, KN538985.1_FG002, KN541134.1_FG001, KN538711.1_FG106, KN540063.1_FG006, KN539083.1_FG001, KN538961.1_FG003, KN539295.1_FG007, KN538893.1_FG036, KN538854.1_FG017, KN538891.1_FG053, KN540709.1_FG001, KN539726.1_FG001, KN540159.1_FG006, KN539450.1_FG003, KN540649.1_FG009, KN541745.1_FG004, KN541724.1_FG001, KN538719.1_FG044, KN539044.1_FG002, KN539882.1_FG003, KN539223.1_FG001, KN539025.1_FG020, KN539194.1_FG007, KN539707.1_FG007,
KN539772.1_FG003, KN538879.1_FG010, KN540006.1_FG003, KN542307.1_FG001, AMDW01039620.1_FG001, KN538744.1_FG013, KN539141.1_FG004, KN538789.1_FG028, KN540708.1_FG007, KN539421.1_FG002, KN539385.1_FG004, KN542011.1_FG002, KN540304.1_FG001, KN538983.1_FG006, KN538700.1_FG005, KN538885.1_FG045, KN539123.1_FG009, KN538724.1_FG041, KN539636.1_FG003, KN540243.1_FG002, KN540256.1_FG005, KN538700.1_FG008, KN539857.1_FG011, KN541009.1_FG002, KN540638.1_FG001,
KN540004.1_FG004, KN541241.1_FG001, KN538712.1_FG055, KN538723.1_FG053, KN538721.1_FG049, KN539894.1_FG003, KN538788.1_FG027, KN538693.1_FG054, KN539264.1_FG007, AMDW01018663.1_FG001, KN544732.1_FG001, KN540432.1_FG004, KN540463.1_FG002, KN543045.1_FG001, KN538726.1_FG042, KN538817.1_FG003, KN538684.1_FG012, KN540656.1_FG001, KN540987.1_FG003, KN539976.1_FG011, KN538683.1_FG080, KN546186.1_FG001, KN541101.1_FG001, KN538687.1_FG196, KN540254.1_FG003,
KN538718.1_FG105, KN540790.1_FG004, KN541353.1_FG002, AMDW01034761.1_FG001, KN540270.1_FG002, KN538689.1_FG109, KN541460.1_FG001, KN539269.1_FG004, KN538785.1_FG007, KN540526.1_FG002, KN539074.1_FG002, KN540680.1_FG005, KN538949.1_FG001, KN540138.1_FG002, KN539623.1_FG006, AMDW01039580.1_FG001, KN542693.1_FG001, KN541993.1_FG002, KN538961.1_FG013, AMDW01055087.1_FG001, KN538854.1_FG021, KN540287.1_FG005, KN538692.1_FG007, KN540158.1_FG005, KN539327.1_FG014,
KN540020.1_FG003, KN546267.1_FG001, KN539678.1_FG004, KN538956.1_FG002, KN538929.1_FG014, KN538848.1_FG014, KN538839.1_FG007, KN539399.1_FG002, KN538728.1_FG030, KN538987.1_FG013, KN539623.1_FG008, KN539482.1_FG007, KN538721.1_FG097, KN541800.1_FG003, KN541325.1_FG002, KN540746.1_FG003, KN539230.1_FG006, KN538699.1_FG051, KN539501.1_FG003, KN539164.1_FG001, KN543268.1_FG001, KN538780.1_FG005, AMDW01101385.1_FG001, KN540115.1_FG005, KN538847.1_FG013,
KN540743.1_FG002, KN538924.1_FG019, KN538725.1_FG106, KN543701.1_FG001, KN540399.1_FG004, KN538781.1_FG006, KN539115.1_FG002, KN540456.1_FG002, KN541612.1_FG002, KN539188.1_FG009, KN539054.1_FG002, KN538807.1_FG011, KN538934.1_FG007, KN539119.1_FG006, KN538957.1_FG016, KN540891.1_FG005, KN540062.1_FG002, KN538956.1_FG001, KN538722.1_FG031, KN543445.1_FG002, KN540394.1_FG004, KN538818.1_FG012, KN539573.1_FG002, KN539414.1_FG003, KN540897.1_FG003,
KN539491.1_FG002, KN538697.1_FG004, KN540516.1_FG009, KN538691.1_FG019, KN539487.1_FG008, KN540001.1_FG004, KN539100.1_FG011, KN539848.1_FG004, AMDW01039454.1_FG001, KN538889.1_FG015, KN538758.1_FG005, KN539356.1_FG004, KN541320.1_FG003, KN539546.1_FG002, KN538698.1_FG012, KN541170.1_FG002, KN539236.1_FG003, KN538994.1_FG003, KN539109.1_FG008, KN538861.1_FG010, KN539175.1_FG011, KN539644.1_FG008, KN540778.1_FG001, KN540486.1_FG002, KN539960.1_FG001,
KN540675.1_FG001, KN539860.1_FG003, KN543361.1_FG001, KN538855.1_FG038, KN540155.1_FG003, KN541683.1_FG001, KN538697.1_FG041, KN542341.1_FG002, KN538828.1_FG002, KN539603.1_FG001, KN540582.1_FG002, KN539243.1_FG003, KN542176.1_FG002, AMDW01040612.1_FG001, KN538686.1_FG179, KN539076.1_FG008, KN539982.1_FG004, KN539157.1_FG004, KN539827.1_FG005, KN538979.1_FG009, KN539604.1_FG001, KN539241.1_FG011, KN538711.1_FG111, KN538906.1_FG001, KN540739.1_FG002,
KN539466.1_FG006, KN539073.1_FG001, KN545029.1_FG001, KN541741.1_FG001, KN539160.1_FG008, KN540540.1_FG005, KN540808.1_FG001, KN538702.1_FG008, KN538901.1_FG006, KN540009.1_FG001, KN538969.1_FG008, KN540977.1_FG001, KN539374.1_FG009, KN543555.1_FG001, KN540205.1_FG002, KN539531.1_FG008, KN539141.1_FG006, KN538843.1_FG013, KN542064.1_FG001, KN540079.1_FG003, KN538734.1_FG001, KN539150.1_FG006, KN538727.1_FG009, KN539596.1_FG005, KN538778.1_FG011,
KN540763.1_FG001, KN538721.1_FG067, KN539800.1_FG006, KN541311.1_FG001, KN542465.1_FG001, KN540328.1_FG005, KN538703.1_FG081, KN538729.1_FG006, KN538881.1_FG011, KN539207.1_FG003, KN539203.1_FG001, KN543488.1_FG001, KN538700.1_FG087, KN541793.1_FG001, KN538948.1_FG003, KN538892.1_FG004, KN538708.1_FG036, KN544956.1_FG001, KN539225.1_FG011, KN539226.1_FG010, KN538768.1_FG010, KN540741.1_FG004, KN540617.1_FG003, KN538707.1_FG005, KN539674.1_FG013,
KN539205.1_FG001, KN539641.1_FG004, KN539575.1_FG012, KN540018.1_FG004, KN540079.1_FG004, KN538711.1_FG056, KN539613.1_FG007, KN539261.1_FG005, KN538728.1_FG008, KN540713.1_FG005, KN540139.1_FG007, KN539842.1_FG001, KN540110.1_FG006, KN539836.1_FG003, KN538682.1_FG007, KN538735.1_FG013, KN538931.1_FG003, KN539335.1_FG009, KN539857.1_FG006, KN538990.1_FG005, KN538692.1_FG034, KN540033.1_FG008, KN538733.1_FG005, KN538751.1_FG060, KN541415.1_FG001,
KN547763.1_FG001, KN541230.1_FG005, KN543007.1_FG003, KN538711.1_FG007, KN539646.1_FG005, KN539996.1_FG007, KN538866.1_FG008, KN542611.1_FG002, KN539308.1_FG001, KN539037.1_FG009, KN539518.1_FG006, KN538756.1_FG013, KN547174.1_FG001, KN540818.1_FG001, KN539968.1_FG002, KN540259.1_FG001, KN538934.1_FG009, KN538713.1_FG050, KN540132.1_FG004, KN541271.1_FG002, KN538788.1_FG024, KN538708.1_FG009, KN542774.1_FG002, KN538969.1_FG015, KN542778.1_FG001,
KN539881.1_FG011, KN539065.1_FG002, KN542309.1_FG002, KN538961.1_FG008, KN541135.1_FG002, KN539312.1_FG013, KN540766.1_FG006, KN538842.1_FG022, KN539376.1_FG002, KN539490.1_FG006, KN543473.1_FG002, KN539022.1_FG004, KN538682.1_FG274, KN539915.1_FG008, KN539330.1_FG007, KN538735.1_FG019, KN539076.1_FG015, KN538898.1_FG018, KN539359.1_FG010, KN539741.1_FG006, KN538819.1_FG045, KN539094.1_FG016, KN540369.1_FG002, KN539843.1_FG002, KN538838.1_FG009,
AMDW01036844.1_FG001, KN541923.1_FG003, KN539103.1_FG014, KN538971.1_FG006, KN539336.1_FG008, KN539547.1_FG008, KN540864.1_FG010, KN538826.1_FG022, KN538818.1_FG014, KN539253.1_FG001, KN543896.1_FG001, KN538842.1_FG023, KN539477.1_FG007, KN539100.1_FG010, KN539163.1_FG005, KN539604.1_FG003, KN539329.1_FG009, KN539644.1_FG004, AMDW01037358.1_FG001, KN538715.1_FG064, KN539637.1_FG004, KN541127.1_FG001, KN539011.1_FG012, KN539454.1_FG006, KN538816.1_FG039,
KN540179.1_FG007, KN538989.1_FG012, KN539477.1_FG004, KN538696.1_FG115, KN539873.1_FG002, KN541113.1_FG001, KN541557.1_FG001, KN539490.1_FG002, KN538688.1_FG016, KN538709.1_FG095, KN539231.1_FG003, KN540013.1_FG003, KN540568.1_FG004, KN539463.1_FG004, KN538921.1_FG003, KN539061.1_FG008, KN539732.1_FG003, KN538938.1_FG002, KN541502.1_FG001, AMDW01023637.1_FG001, KN538724.1_FG038, KN539424.1_FG015, KN539556.1_FG007, KN539474.1_FG003, KN541021.1_FG004,
KN538721.1_FG012, KN540677.1_FG002, KN539286.1_FG008, KN538748.1_FG002, KN539882.1_FG002, KN538705.1_FG048, KN539018.1_FG008, KN539984.1_FG004, KN540209.1_FG005, KN542222.1_FG003, KN539285.1_FG002, KN543094.1_FG001, KN538985.1_FG009, KN538731.1_FG041, KN538754.1_FG003, KN540579.1_FG008, KN539385.1_FG006, KN541495.1_FG002, KN538785.1_FG057, KN538855.1_FG014, KN538737.1_FG054, KN538718.1_FG054, KN540033.1_FG001, KN538833.1_FG061, KN539848.1_FG008,
KN540179.1_FG002, KN538813.1_FG050, KN538753.1_FG003, KN540671.1_FG002, KN540579.1_FG004, AMDW01040862.1_FG001, KN538725.1_FG015, KN540619.1_FG006, KN539017.1_FG010, KN539528.1_FG001, KN540018.1_FG008, KN539023.1_FG010, KN538745.1_FG018, KN543107.1_FG002, KN538726.1_FG043, KN541250.1_FG001, KN538710.1_FG058, KN538748.1_FG006, KN540270.1_FG004, KN541628.1_FG002, KN540124.1_FG005, KN540139.1_FG004, KN540013.1_FG001, KN541282.1_FG003, KN538898.1_FG022,
KN539994.1_FG004, KN542356.1_FG003, KN539127.1_FG007, KN538700.1_FG039, KN538694.1_FG083, KN538971.1_FG005, AMDW01036462.1_FG001, KN540137.1_FG002, KN539479.1_FG002, KN539928.1_FG009, KN539390.1_FG013, KN539361.1_FG002, KN539175.1_FG013, KN541489.1_FG001, AMDW01068966.1_FG001, KN538785.1_FG053, KN539353.1_FG011, KN539702.1_FG008, AMDW01039644.1_FG001, KN538897.1_FG006, KN543622.1_FG001, KN544311.1_FG001, KN539735.1_FG010, KN539341.1_FG010, KN538700.1_FG095,
KN538947.1_FG014, KN538688.1_FG051, KN539588.1_FG001, KN539168.1_FG005, KN538999.1_FG007, KN539104.1_FG017, KN538702.1_FG013, KN539830.1_FG002, KN539531.1_FG009, KN539121.1_FG010, KN539814.1_FG003, KN539617.1_FG002, KN539948.1_FG008, KN539653.1_FG006, KN539549.1_FG006, KN538838.1_FG022, AMDW01035864.1_FG001, KN539685.1_FG002, KN538936.1_FG008, KN540186.1_FG005, KN539995.1_FG004, KN539696.1_FG002, KN539287.1_FG002, KN539204.1_FG001, KN540630.1_FG001,
KN538908.1_FG013, KN538915.1_FG005, KN541229.1_FG003, KN541099.1_FG003, KN538969.1_FG003, KN540248.1_FG002, KN542714.1_FG001, KN538966.1_FG008, KN538683.1_FG008, KN539406.1_FG009, KN540895.1_FG004, KN541743.1_FG002, KN542405.1_FG002, KN539868.1_FG008, KN539656.1_FG010, KN541482.1_FG001, KN543586.1_FG002, KN538863.1_FG007, KN539802.1_FG004, KN538718.1_FG023, AMDW01038929.1_FG001, KN538717.1_FG007, KN539227.1_FG004, KN541013.1_FG003, KN539731.1_FG006,
KN538968.1_FG004, KN540593.1_FG003, KN538693.1_FG006, KN539033.1_FG010, KN538926.1_FG018, KN539771.1_FG003, KN538891.1_FG051, KN542370.1_FG001, KN538799.1_FG006, KN538768.1_FG005, KN539509.1_FG002, KN542299.1_FG001, KN538800.1_FG039, KN538831.1_FG061, KN539772.1_FG001, KN539547.1_FG002, KN539248.1_FG011, KN538998.1_FG003, KN540401.1_FG002, KN539039.1_FG003, KN542184.1_FG001, KN542467.1_FG001, KN539437.1_FG006, KN538724.1_FG049, KN538686.1_FG092,
AMDW01022050.1_FG001, KN539011.1_FG018, KN539417.1_FG001, KN539037.1_FG004, KN538712.1_FG025, KN538756.1_FG021, KN538917.1_FG002, KN540159.1_FG002, KN538717.1_FG004, KN539197.1_FG008, KN540280.1_FG003, KN538724.1_FG059, KN538942.1_FG010, AMDW01023279.1_FG001, KN541718.1_FG004, KN539498.1_FG008, KN538963.1_FG003, KN539668.1_FG005, KN541194.1_FG002, KN538761.1_FG013, KN539154.1_FG001, KN539684.1_FG003, KN538760.1_FG059, KN538840.1_FG003, KN539528.1_FG002,
KN539064.1_FG004, KN538780.1_FG011, KN539492.1_FG004, KN539327.1_FG005, KN538783.1_FG040, KN540280.1_FG002, KN538932.1_FG007, KN539286.1_FG007, KN539161.1_FG001, KN538708.1_FG086, KN539882.1_FG005, KN538721.1_FG007, KN539176.1_FG004, KN538840.1_FG012, KN539828.1_FG009, KN539836.1_FG010, KN542081.1_FG001, KN539289.1_FG008, KN540724.1_FG003, KN538781.1_FG009, KN539359.1_FG007, AMDW01027894.1_FG001, KN541201.1_FG001, KN538760.1_FG003, KN538682.1_FG220,
KN539262.1_FG006, KN538725.1_FG004, KN538708.1_FG055, KN538976.1_FG013, KN541895.1_FG003, KN539764.1_FG006, KN539593.1_FG007, KN538877.1_FG005, KN539463.1_FG002, KN539494.1_FG010, KN538689.1_FG080, KN539180.1_FG017, KN539360.1_FG014, KN540531.1_FG001, KN539575.1_FG009, KN540634.1_FG001, KN539122.1_FG008, KN538687.1_FG195, KN540157.1_FG001, KN538985.1_FG004, KN539793.1_FG005, KN538896.1_FG019, KN539238.1_FG003, KN539158.1_FG006, KN539622.1_FG007,
KN539042.1_FG007, KN539261.1_FG015, AMDW01040691.1_FG001, KN539576.1_FG002, KN543518.1_FG002, KN539607.1_FG008, KN538740.1_FG008, KN538810.1_FG002, KN538898.1_FG013, KN540066.1_FG004, KN538848.1_FG039, KN538725.1_FG011, KN543439.1_FG001, KN538918.1_FG012, KN538826.1_FG013, KN538777.1_FG059, KN540025.1_FG003, KN538898.1_FG026, KN538774.1_FG044, KN540060.1_FG007, KN539048.1_FG002, AMDW01068231.1_FG001, KN539582.1_FG012, KN538972.1_FG005, KN538950.1_FG012,
KN539622.1_FG002, KN538967.1_FG013, KN538992.1_FG006, KN539281.1_FG006, KN539471.1_FG003, KN541624.1_FG001, KN539270.1_FG008, KN540340.1_FG007, AMDW01034981.1_FG001, KN538771.1_FG015, KN543326.1_FG001, KN538721.1_FG002, KN539143.1_FG005, KN538785.1_FG010, KN541576.1_FG001, KN538813.1_FG020, KN540052.1_FG002, KN539850.1_FG003, KN539250.1_FG008, KN539371.1_FG001, KN539268.1_FG002, KN538747.1_FG029, AMDW01030231.1_FG001, KN539834.1_FG003, KN539133.1_FG003,
KN538688.1_FG194, KN538887.1_FG001, KN538715.1_FG020, KN539136.1_FG008, KN539381.1_FG005, KN538862.1_FG041, KN540881.1_FG001, KN539555.1_FG003, KN541847.1_FG003, KN542321.1_FG001, KN541339.1_FG003, KN539742.1_FG004, KN544352.1_FG001, KN538711.1_FG008, KN540772.1_FG001, KN540225.1_FG001, KN538721.1_FG070, KN538873.1_FG014, KN539513.1_FG002, KN538954.1_FG006, KN538682.1_FG205, KN539878.1_FG008, KN538826.1_FG004, KN538853.1_FG029, KN538850.1_FG028,
KN539809.1_FG007, KN539358.1_FG010, KN539689.1_FG002, KN538735.1_FG053, KN541649.1_FG002, KN538705.1_FG061, KN540028.1_FG001, KN543831.1_FG002, KN539216.1_FG009, KN541613.1_FG004, KN538771.1_FG011, KN538688.1_FG149, KN540628.1_FG003, KN539623.1_FG009, KN538713.1_FG014, KN543767.1_FG001, KN541188.1_FG001, KN540660.1_FG003, KN538864.1_FG012, KN540457.1_FG005, KN542355.1_FG002, KN541751.1_FG005, KN539046.1_FG016, KN539723.1_FG010, KN539745.1_FG004,
AMDW01024950.1_FG001, KN538759.1_FG026, KN538690.1_FG036, KN539211.1_FG010, KN539765.1_FG003, AMDW01010386.1_FG001, KN539091.1_FG022, KN538681.1_FG062, KN540092.1_FG004, KN539515.1_FG010, KN538719.1_FG004, KN539614.1_FG003, KN542520.1_FG001, KN545141.1_FG001, KN540806.1_FG002, KN539847.1_FG003, KN538976.1_FG003, KN538959.1_FG027, KN538744.1_FG037, KN539067.1_FG009, KN540410.1_FG001, KN538917.1_FG010, KN539183.1_FG003, KN538682.1_FG019, KN539593.1_FG005,
KN540886.1_FG005, KN540742.1_FG004, KN538801.1_FG015, KN538700.1_FG011, KN539536.1_FG014, KN538710.1_FG044, KN539127.1_FG009, KN539511.1_FG009, KN539894.1_FG006, KN540852.1_FG005, KN539448.1_FG008, KN539071.1_FG007, KN538682.1_FG137, KN538852.1_FG038, KN539390.1_FG010, AMDW01030693.1_FG001, KN538873.1_FG052, KN541989.1_FG001, KN540653.1_FG003, KN540176.1_FG003, KN538911.1_FG004, KN539274.1_FG014, KN538718.1_FG051, KN538950.1_FG015, KN540956.1_FG004,
KN538688.1_FG064, KN539550.1_FG010, KN539243.1_FG012, KN542829.1_FG001, KN540875.1_FG001, KN538682.1_FG125, KN538850.1_FG001, KN539852.1_FG005, KN538737.1_FG009, KN538835.1_FG029, AMDW01067886.1_FG001, KN538707.1_FG008, KN539424.1_FG007, KN538711.1_FG001, KN538705.1_FG007, KN538742.1_FG010, KN539556.1_FG002, KN539603.1_FG003, AMDW01037672.1_FG001, KN540113.1_FG002, KN538718.1_FG064, KN538869.1_FG031, KN539093.1_FG006, KN539064.1_FG008, KN540123.1_FG008,
KN538983.1_FG008, KN538693.1_FG081, KN542611.1_FG001, KN539536.1_FG003, KN539421.1_FG003, KN538785.1_FG018, KN540918.1_FG002, KN539556.1_FG003, KN538754.1_FG035, KN539839.1_FG001, KN539195.1_FG020, KN538721.1_FG018, KN539547.1_FG001, KN539278.1_FG003, KN538753.1_FG010, KN539034.1_FG012, KN538830.1_FG010, KN538856.1_FG038, KN538747.1_FG012, KN539322.1_FG007, KN542421.1_FG002, AMDW01032634.1_FG001, KN539495.1_FG004, KN538756.1_FG072, AMDW01040888.1_FG001,
KN539135.1_FG009, KN539991.1_FG009, KN539936.1_FG001, KN539831.1_FG004, KN538719.1_FG040, KN539039.1_FG001, KN538811.1_FG027, AMDW01039296.1_FG001, KN538726.1_FG005, KN540555.1_FG001, AMDW01032155.1_FG001, KN538723.1_FG005, KN540954.1_FG001, KN538864.1_FG001, KN539343.1_FG001, KN540920.1_FG003, KN540293.1_FG001, KN541838.1_FG003, KN540782.1_FG001, KN538797.1_FG017, KN539015.1_FG008, KN539364.1_FG012, KN540485.1_FG002, KN538909.1_FG022, KN538826.1_FG065,
KN538725.1_FG021, KN538712.1_FG067, KN541533.1_FG004, KN538990.1_FG003, KN542200.1_FG001, KN539388.1_FG005, KN539122.1_FG010, KN539828.1_FG003, KN541395.1_FG002, KN539591.1_FG004, KN541416.1_FG003, KN539047.1_FG011, KN542044.1_FG003, KN540741.1_FG005, KN538738.1_FG004, KN538715.1_FG022, KN539545.1_FG015, KN539949.1_FG005, KN538906.1_FG002, KN540297.1_FG005, KN540640.1_FG005, KN538686.1_FG057, KN538726.1_FG096, KN541881.1_FG001, KN540026.1_FG005,
KN539998.1_FG006, KN543637.1_FG001, KN540439.1_FG001, KN538875.1_FG037, KN538809.1_FG002, KN539768.1_FG004, KN539705.1_FG005, KN541105.1_FG001, KN538786.1_FG013, KN538696.1_FG046, KN541683.1_FG003, KN539283.1_FG007, KN539629.1_FG003, KN543272.1_FG002, KN540422.1_FG003, KN542237.1_FG002, KN539272.1_FG002, KN539432.1_FG001, KN539403.1_FG003, KN540200.1_FG004, KN538725.1_FG017, KN538928.1_FG001, AMDW01021242.1_FG001, AMDW01028761.1_FG001, KN539031.1_FG002,
KN539314.1_FG005, KN538944.1_FG006, KN540330.1_FG004, KN538824.1_FG002, KN538848.1_FG013, KN539264.1_FG002, KN540271.1_FG001, KN540779.1_FG007, KN540110.1_FG002, KN542222.1_FG001, KN539539.1_FG004, KN540335.1_FG002, KN539956.1_FG001, KN539203.1_FG004, KN538717.1_FG011, KN540774.1_FG003, KN539718.1_FG006, KN539276.1_FG009, KN538691.1_FG106, KN541431.1_FG001, KN539789.1_FG007, KN539050.1_FG008, KN541273.1_FG002, KN540741.1_FG006, KN538835.1_FG039,
KN539828.1_FG010, KN539288.1_FG018, KN538877.1_FG008, KN538763.1_FG008, KN539312.1_FG007, KN539055.1_FG001, KN541167.1_FG002, KN542003.1_FG001, KN539258.1_FG007, KN538796.1_FG033, KN538920.1_FG017, KN539988.1_FG006, KN540831.1_FG002, KN538951.1_FG006, KN538746.1_FG010, KN538771.1_FG017, KN539035.1_FG009, KN538985.1_FG013, KN540203.1_FG001, KN539833.1_FG005, KN540715.1_FG005, KN538762.1_FG049, KN539023.1_FG011, KN539362.1_FG006, KN539820.1_FG004,
KN538703.1_FG050, KN538797.1_FG012, KN540473.1_FG001, KN542745.1_FG001, KN538819.1_FG008, KN538813.1_FG063, KN538736.1_FG018, AMDW01009000.1_FG001, KN538687.1_FG148, KN540774.1_FG001, KN538856.1_FG024, KN539805.1_FG008, KN538853.1_FG007, KN538737.1_FG040, KN539112.1_FG008, KN543192.1_FG002, KN538722.1_FG040, KN540556.1_FG001, KN541328.1_FG001, KN539737.1_FG006, KN539024.1_FG006, KN539140.1_FG007, KN543928.1_FG001, KN539655.1_FG001, KN539356.1_FG006,
KN543026.1_FG001, KN538897.1_FG016, KN541322.1_FG002, KN539071.1_FG014, KN539140.1_FG012, KN539963.1_FG009, KN538842.1_FG005, KN538766.1_FG043, KN539157.1_FG014, KN539761.1_FG005, KN538752.1_FG062, KN540061.1_FG005, AMDW01037610.1_FG001, KN542359.1_FG002, KN538788.1_FG003, KN543039.1_FG002, KN539239.1_FG010, KN539424.1_FG006, KN539392.1_FG002, KN539285.1_FG006, KN539337.1_FG010, AMDW01038789.1_FG001, KN538801.1_FG003, KN541702.1_FG003, KN548387.1_FG001,
KN541231.1_FG001, KN538710.1_FG056, KN538688.1_FG093, KN539366.1_FG005, KN539574.1_FG005, KN538782.1_FG030, KN541181.1_FG001, KN539392.1_FG004, KN539356.1_FG003, KN544986.1_FG001, KN539919.1_FG002, KN540163.1_FG002, KN539566.1_FG003, KN538724.1_FG047, KN541809.1_FG003, KN538889.1_FG019, KN538705.1_FG057, KN542092.1_FG003, KN538703.1_FG015, KN539603.1_FG002, KN538812.1_FG044, KN539091.1_FG007, KN539986.1_FG004, KN538760.1_FG041, KN540822.1_FG002,
KN540842.1_FG003, KN538690.1_FG033, KN538743.1_FG004, KN540069.1_FG002, KN539331.1_FG002, KN542936.1_FG001, KN539028.1_FG002, KN539630.1_FG004, KN539240.1_FG011, KN538700.1_FG044, KN539645.1_FG004, KN538730.1_FG045, KN539881.1_FG002, KN540740.1_FG003, KN539096.1_FG008, KN539632.1_FG011, KN539938.1_FG006, KN543468.1_FG001, KN540090.1_FG005, AMDW01037994.1_FG001, KN539172.1_FG006, KN538733.1_FG012, KN538763.1_FG044, KN541584.1_FG001, KN539228.1_FG013,
KN538709.1_FG102, AMDW01038202.1_FG001, KN540395.1_FG001, KN538827.1_FG021, KN539518.1_FG007, KN538771.1_FG047, KN538833.1_FG056, KN542438.1_FG004, KN539272.1_FG010, KN541970.1_FG002, KN539406.1_FG008, KN539027.1_FG008, KN542521.1_FG001, AMDW01040661.1_FG001, KN539982.1_FG002, KN539079.1_FG008, KN539591.1_FG009, KN539596.1_FG004, KN539053.1_FG003, KN540361.1_FG001, KN539283.1_FG001, KN540335.1_FG001, KN539152.1_FG011, KN541556.1_FG002, KN539188.1_FG002,
KN539811.1_FG003, KN539476.1_FG005, KN540705.1_FG001, KN541773.1_FG001, KN538696.1_FG117, KN540667.1_FG001, KN538946.1_FG012, KN543127.1_FG001, KN539217.1_FG003, KN539564.1_FG003, KN538828.1_FG035, KN540169.1_FG005, KN539105.1_FG006, KN538769.1_FG007, KN540724.1_FG002, KN538898.1_FG019, KN539036.1_FG003, KN538873.1_FG042, KN539057.1_FG015, KN539362.1_FG002, KN540758.1_FG001, KN541278.1_FG001, KN540839.1_FG003, KN539253.1_FG007, KN538763.1_FG016,
KN539354.1_FG002, KN538824.1_FG021, KN546781.1_FG001, KN538808.1_FG001, KN540183.1_FG005, KN539686.1_FG002, KN538936.1_FG011, KN538722.1_FG003, KN538752.1_FG007, KN539364.1_FG002, KN540711.1_FG003, KN538737.1_FG018, AMDW01040200.1_FG001, KN541577.1_FG002, KN539184.1_FG001, KN538703.1_FG083, KN539415.1_FG005, KN539433.1_FG009, KN538686.1_FG095, KN541705.1_FG002, KN538736.1_FG019, KN539422.1_FG009, KN539480.1_FG013, KN539071.1_FG001, KN539688.1_FG001,
KN538926.1_FG010, KN539484.1_FG003, KN538804.1_FG035, KN539726.1_FG004, KN542321.1_FG003, KN540460.1_FG002, AMDW01068119.1_FG001, KN538894.1_FG014, KN539203.1_FG008, KN539364.1_FG007, KN538688.1_FG186, KN539392.1_FG014, KN538755.1_FG002, KN542463.1_FG002, KN540452.1_FG008, KN539172.1_FG008, KN538800.1_FG004, KN539006.1_FG007, KN538725.1_FG049, KN538700.1_FG002, KN538768.1_FG013, KN539328.1_FG006, KN538685.1_FG006, KN539358.1_FG005, KN538712.1_FG014,
KN538696.1_FG122, KN539490.1_FG003, KN539405.1_FG007, KN539477.1_FG001, KN538745.1_FG014, AMDW01040234.1_FG001, KN538933.1_FG013, KN538931.1_FG010, KN539050.1_FG006, KN538718.1_FG010, KN540855.1_FG004, AMDW01038689.1_FG001, KN538682.1_FG122, KN539214.1_FG001, KN539288.1_FG014, KN538777.1_FG015, KN539514.1_FG003, KN538776.1_FG016, KN538727.1_FG040, KN541758.1_FG002, KN538773.1_FG042, KN538826.1_FG056, KN539514.1_FG006, KN539280.1_FG009, KN539646.1_FG004,
KN542090.1_FG003, KN539374.1_FG012, KN539103.1_FG012, KN539262.1_FG004, KN542864.1_FG001, KN539683.1_FG003, KN539157.1_FG010, KN539567.1_FG005, KN538861.1_FG012, KN539067.1_FG011, KN538690.1_FG135, KN539298.1_FG001, AMDW01022877.1_FG001, KN538899.1_FG006, KN540178.1_FG007, KN538706.1_FG006, KN538770.1_FG008, KN539759.1_FG001, KN541761.1_FG001, KN539249.1_FG014, KN538850.1_FG032, KN540088.1_FG004, KN539159.1_FG013, KN538897.1_FG025, KN539078.1_FG001,
KN543390.1_FG001, KN539246.1_FG015, KN538845.1_FG016, KN539499.1_FG001, KN540250.1_FG003, KN538980.1_FG011, KN538715.1_FG127, KN539096.1_FG006, KN538814.1_FG007, KN539178.1_FG006, KN538894.1_FG015, KN539263.1_FG004, KN539665.1_FG004, KN540290.1_FG004, KN539610.1_FG003, KN538805.1_FG013, KN539073.1_FG002, KN539288.1_FG008, KN538843.1_FG003, KN539175.1_FG005, KN539566.1_FG004, KN538997.1_FG007, KN539125.1_FG010, KN538738.1_FG024, KN538887.1_FG005,
KN540497.1_FG001, KN538794.1_FG036, KN540172.1_FG004, KN540722.1_FG005, KN539130.1_FG007, KN538952.1_FG007, KN539427.1_FG008, KN539061.1_FG002, KN538974.1_FG027, KN540842.1_FG001, KN538710.1_FG042, KN540623.1_FG003, KN538780.1_FG014, KN540527.1_FG004, KN539001.1_FG013, KN541420.1_FG001, KN539424.1_FG009, KN540827.1_FG002, KN540291.1_FG002, KN538710.1_FG009, KN540341.1_FG001, KN538777.1_FG018, KN543408.1_FG001, KN541152.1_FG002, KN541742.1_FG001,
KN538819.1_FG032, KN538686.1_FG051, KN538683.1_FG027, KN539327.1_FG009, KN540315.1_FG001, KN538942.1_FG006, KN538908.1_FG007, KN538921.1_FG018, KN539137.1_FG005, KN538953.1_FG004, KN540066.1_FG005, AMDW01050749.1_FG001, KN541730.1_FG001, KN538700.1_FG013, KN538918.1_FG010, KN539831.1_FG006, KN538950.1_FG006, KN538748.1_FG032, KN539790.1_FG009, KN539938.1_FG008, AMDW01026580.1_FG001, KN539162.1_FG007, KN539359.1_FG008, KN539954.1_FG001, KN539594.1_FG012
